Droxidopa B2-Adrenergic Artery Dilation Action Pathway (SMP0126493)

Organism: Homo sapiens
Category: Metabolite Pathway / Drug Action

Description
Droxidopa is a medication used to treat symptomatic neurogenic orthostatic hypotension (nOH) caused by dopamine beta-hydroxylase deficiency, non-diabetic autonomic neuropathy and primary autonomic failure caused by conditions such as Parkinson's disease. Droxidopa is a precursor of noradrenaline that is used in the treatment of Parkinsonism. Droxidopa is an orally active synthetic precursor of norepinephrine that increases the deficient supply of norepinephrine in patients with NOH, thereby improving orthostatic blood pressure and alleviating associated symptoms of lightheadedness, dizziness, blurred vision, and syncope through the induction of tachycardia (increased heart rate) and hypertension. Through the beta-2 adrenergic receptor, the arteries are relaxed through smooth muscle relaxation. Norepinephrine binds to the beta-2 adrenergic receptor, the G protein signalling cascade begins. The alpha and beta/gamma subunits of the G protein separate and GDP is replaced with GTP on the alpha subunit. This alpha subunit then activates adenylyl cyclase which converts ATP to cAMP. cAMP then activates protein kinase A (PKA) which in turn phosphorylates targets and inhibits MLCK through decreased calcium levels causing muscle relaxation. PKA can phosphorylate certain Gq-coupled receptors as well as phospholipase C (PLC) and thereby inhibit G protein-coupled receptor (GPCR) -PLC-mediated phosphoinositide (PI) generation, and thus calcium flux. PKA phosphorylates the inositol 1,4,5-trisphosphate (IP3) receptor to reduce its affinity for IP3 and further limit calcium mobilization. PKA phosphorylates myosin light chain kinase (MLCK) and decreases its affinity to calcium calmodulin, thus reducing activity and myosin light chain (MLC) phosphorylation. PKA also phosphorylates KCa++ channels in ASM, increasing their open-state probability (and therefore K+ efflux) and promoting hyperpolarization. Since myosine light chain kinase is not activated, Serine/threonine-protein phosphatase continues to dephosphorylate myosin LC-P, and more cannot be synthesized so myosin remains unbound from actin causing muscle relaxation. This smooth muscle relaxation causes the arteries to dilate. Some side effects of using droxidopa may include headache, dizziness, nausea, high blood pressure, and fainting.

Proteins
Myosin light chain kinase, smooth muscle (MYLK, Q15746); Adenylate cyclase type 9 (ADCY9, O60503); cAMP-dependent protein kinase type I-alpha regulatory subunit (PRKAR1A, P10644); cAMP-dependent protein kinase type II-alpha regulatory subunit (PRKAR2A, P13861); Protein kinase C alpha type (PRKCA, P17252); Beta-2 adrenergic receptor (ADRB2, P07550); Myosin light chain 3 (MYL3, P08590); Inositol 1,4,5-trisphosphate receptor type 1 (ITPR1, Q14643); Voltage-dependent L-type calcium channel subunit beta-1 (CACNB1, Q02641); Voltage-dependent L-type calcium channel subunit alpha-1C (CACNA1C, Q13936); Intermediate conductance calcium-activated potassium channel protein 4 (KCNN4, O15554); Calmodulin-1 (CALM1, P0DP23); Guanine nucleotide-binding protein G(I)/G(S)/G(T) subunit beta-1 (GNB1, P62873); Guanine nucleotide-binding protein G(I)/G(S)/G(O) subunit gamma-12 (GNG12, Q9UBI6); Voltage-dependent calcium channel subunit alpha-2/delta-1 (CACNA2D1, P54289); Phospholipase; Kinase

Genes in the diagram
PPP1CB, PLCB1, GNAS

Compounds and other labels in the diagram
Calcium; diacylglycerol; Droxidopa; Guanosine diphosphate; Guanosine triphosphate; Guanosine triphosphate adenosine; Inhibition; Inositol 1,4,5-trisphosphate; Magnesium; Manganese; Norepinephrine; Phosphate; Phosphatidylinositol 4,5-bisphosphate; Potassium; Protein; Triphosphate

Reactions among these elements
1. Guanosine triphosphate => Guanosine diphosphate; catalysed by Guanine nucleotide-binding protein alpha-beta-gamma (GNAS, GNGT1, GNB1)

References
PMID 29126136, PMID 12648290, PMID 32473788, PMID 3417683, PMID 3357795, PMID 2789520, PMID 10198165, PMID 8575746, PMID 9160829, PMID 6385987, PMID 7925473, PMID 12508121, PMID 2843813